DTTP biosynthesis in Spodoptera exigua

Class: Pyrimidine metabolism. Proteins placed by automatic annotation (unreviewed entries).

Member: thymidylate synthase (EC 2.1.1.45). Genes: HW555_011272 (A0A835G7B6)
  dUMP + (6R)-5,10-methylene-5,6,7,8-tetrahydrofolate = 7,8-dihydrofolate + dTMP [RHEA:12104]
Other members. Genes: HW555_014436 (A0A835KX67)
